Organism: Coffea canephora
Source: MapMan bin assignment (PLAZA 5.0)

Genes assigned to this bin (2):
- Cc02_g09230
- Cc02_g09220

MapMan bin: Protein biosynthesis > mRNA quality control > NGD No-Go Decay > DOM34-HBS1 aberrant mRNA detection complex > component DOM34/LML1
Identifier: 17.3.3.1.1
Parent bin: Protein biosynthesis > mRNA quality control > NGD No-Go Decay > DOM34-HBS1 aberrant mRNA detection complex
